Regulon: ORA47 targets
Species: Arabidopsis thaliana
Database: PlantRegMap
Transcription factor gene: AT1G74930

Targets from ChIP-seq or literature (1):
LOX3
